Organism: Cystobacter fuscus DSM 2262. Proteins placed by automatic annotation (unreviewed entries).

Other members. Genes: acpP (D187_004617, S9Q931)

Pathway: KDO(2)-lipid A biosynthesis (glycolipid biosynthesis) in Cystobacter fuscus DSM 2262.
